CDP-diacylglycerol biosynthesis in Janibacter hoylei PVAS-1

Class: Phospholipid metabolism. Proteins placed by automatic annotation (unreviewed entries).

Sub-pathway: CDP-diacylglycerol from sn-glycerol 3-phosphate
Step 3 of 3: phosphatidate cytidylyltransferase (EC 2.7.7.41). Genes: CWN80_14045 (K1E260)
  a 1,2-diacyl-sn-glycero-3-phosphate + CTP + H(+) = a CDP-1,2-diacyl-sn-glycerol + diphosphate [RHEA:16229]
